Pathway: Arginine and proline metabolism - Coprobacter fastidiosus
KEGG pathway cfas00330
Organism: Coprobacter fastidiosus (Prokaryotes > Bacteria > Bacteroidota > Coprobacter)
The steps and any description are KEGG's general ones. This genome's genes are matched to them by orthology.
Class: Metabolism > Amino acid metabolism

## Proline biosynthesis, glutamate => proline (module M00015, complete in this genome)
1. L-Glutamate => L-Glutamyl 5-phosphate. ATP + L-Glutamate <=> ADP + L-Glutamyl 5-phosphate (R00239, EC 2.7.2.11). Catalysed by glutamate 5-kinase: proB (Cfast33896_13730).
2. L-Glutamyl 5-phosphate => L-Glutamate 5-semialdehyde. L-Glutamate 5-semialdehyde + Orthophosphate + NADP+ <=> L-Glutamyl 5-phosphate + NADPH + H+ (R03313, EC 1.2.1.41). Catalysed by glutamate-5-semialdehyde dehydrogenase: Cfast33896_23120.
3. L-Glutamate 5-semialdehyde <=> (S)-1-Pyrroline-5-carboxylate. L-Glutamate 5-semialdehyde <=> (S)-1-Pyrroline-5-carboxylate + H2O (R03314). Non-enzymatic.
4. (S)-1-Pyrroline-5-carboxylate <=> L-Proline. L-Proline + NADP+ <=> (S)-1-Pyrroline-5-carboxylate + NADPH + H+ (R01251, EC 1.5.1.2). Catalysed by pyrroline-5-carboxylate reductase: proC (Cfast33896_14150).

## Further reactions
L-Arginine => Agmatine. L-Arginine <=> Agmatine + CO2 (R00566, EC 4.1.1.19). Catalysed by arginine decarboxylase: speA (Cfast33896_20580).
N4-Acetylaminobutanal => 4-Acetamidobutanoate. N4-Acetylaminobutanal + NAD+ + H2O <=> 4-Acetamidobutanoate + NADH + H+ (R05050, EC 1.2.1.3). Catalysed by aldehyde dehydrogenase (NAD+): Cfast33896_26130.
(S)-1-Pyrroline-5-carboxylate <=> L-Proline. L-Proline + NAD+ <=> (S)-1-Pyrroline-5-carboxylate + NADH + H+ (R01248, EC 1.5.1.2). Catalysed by pyrroline-5-carboxylate reductase: proC.
L-Arginine => L-Ornithine. L-Arginine + H2O <=> L-Ornithine + Urea (R00551, EC 3.5.3.1). Catalysed by arginase: Cfast33896_02710.
N-Carbamoylputrescine => Putrescine. N-Carbamoylputrescine + H2O <=> Putrescine + CO2 + Ammonia (R01152, EC 3.5.1.53). Catalysed by N-carbamoylputrescine amidase: Cfast33896_02840.
4-Aminobutyraldehyde => 4-Aminobutanoate. 4-Aminobutyraldehyde + NADP+ + H2O <=> 4-Aminobutanoate + NADPH + H+ (R01986, EC 1.2.1.3). Catalysed by aldehyde dehydrogenase (NAD+): Cfast33896_26130.
4-Aminobutyraldehyde => 4-Aminobutanoate. 4-Aminobutyraldehyde + NAD+ + H2O <=> 4-Aminobutanoate + NADH + H+ (R02549, EC 1.2.1.3). Catalysed by aldehyde dehydrogenase (NAD+): Cfast33896_26130.
Putrescine => N-Acetylputrescine. Acetyl-CoA + Putrescine <=> CoA + N-Acetylputrescine (R01154, EC 2.3.1.57). Catalysed by diamine N-acetyltransferase: Cfast33896_12320.
Agmatine => N1-[(S)-3-amino-3-carboxypropyl]agmatine. N1-[(S)-3-amino-3-carboxypropyl]agmatine + NADP+ + H2O <=> Agmatine + L-Aspartate 4-semialdehyde + NADPH + H+ (R13291, EC 1.5.1.55). Catalysed by carboxyaminopropylagmatine dehydrogenase: Cfast33896_25340.
Creatinine <=> Creatine. Creatinine + H2O <=> Creatine (R01884, EC 3.5.2.10). Catalysed by creatinine amidohydrolase: Cfast33896_08730.
L-1-Pyrroline-3-hydroxy-5-carboxylate => Hydroxyproline. Hydroxyproline + NAD+ <=> L-1-Pyrroline-3-hydroxy-5-carboxylate + NADH + H+ (R03291, EC 1.5.1.2). Catalysed by pyrroline-5-carboxylate reductase: proC.
L-1-Pyrroline-3-hydroxy-5-carboxylate => Hydroxyproline. Hydroxyproline + NADP+ <=> L-1-Pyrroline-3-hydroxy-5-carboxylate + NADPH + H+ (R03293, EC 1.5.1.2). Catalysed by pyrroline-5-carboxylate reductase: proC.
L-erythro-4-Hydroxyglutamate => (4R)-4-Hydroxy-2-oxoglutarate. L-erythro-4-Hydroxyglutamate + 2-Oxoglutarate <=> (4R)-4-Hydroxy-2-oxoglutarate + L-Glutamate (R05052, EC 2.6.1.1). Catalysed by aspartate aminotransferase: Cfast33896_04080, Cfast33896_22310.

## Modules complete in this genome
Proline biosynthesis, glutamate => proline (M00015)
